Pathway: Aminobenzoate degradation - Termitidicoccus mucosus
KEGG pathway tmv00627
Organism: Termitidicoccus mucosus (Prokaryotes > Bacteria > Verrucomicrobiota > Termitidicoccus)
Derived from the reference map by orthology, which does not show that the pathway is active here.
Class: Metabolism > Xenobiotics biodegradation and metabolism

[Reactions]
  Benzoyl phosphate => Benzoate. Benzoyl phosphate + H2O <=> Benzoate + Orthophosphate (R01421, EC 3.6.1.7). Catalysed by acylphosphatase: OH491_07720.
  Vanillate => 3,4-Dihydroxybenzoate. Vanillate + Cob(I)alamin <=> 3,4-Dihydroxybenzoate + Methylcobalamin (R07668, EC 2.1.1.382). Catalysed by methoxylated aromatic compound---corrinoid protein Co-methyltransferase: OH491_21110.
